Glycerophospholipid metabolism in Microvirga lotononidis

Class: Membrane lipid metabolism. Proteins placed by automatic annotation (unreviewed entries).

Member: glycerol-3-phosphate dehydrogenase [NAD(P)(+)] (EC 1.1.1.94); glycerol-3-phosphate dehydrogenase (NAD(+)) (EC 1.1.1.8). Genes: gpsA (MicloDRAFT_00060020, I4YMT5)
  sn-glycerol 3-phosphate + NAD(+) = dihydroxyacetone phosphate + NADH + H(+) [RHEA:11092]
  sn-glycerol 3-phosphate + NADP(+) = dihydroxyacetone phosphate + NADPH + H(+) [RHEA:11096]
